A KEGG organism pathway
Organism: Neoasaia chiangmaiensis (Prokaryotes > Bacteria > Alphaproteobacteria > Neoasaia)
Projected from a reference pathway through KEGG orthologs, so not all of it need apply to this organism.

Genes
- A0U93_06320: DNA-directed RNA polymerase subunit beta [K03043; EC 2.7.7.6]
- A0U93_06315: DNA-directed RNA polymerase subunit beta' [K03046; EC 2.7.7.6]
- A0U93_06170: DNA-directed RNA polymerase subunit alpha [K03040; EC 2.7.7.6]
- A0U93_10780: DNA-directed RNA polymerase subunit omega [K03060; EC 2.7.7.6]

This pathway is RNA polymerase - Neoasaia chiangmaiensis.
KEGG pathway nch03020
Class: Genetic Information Processing > Transcription
